L-lysine degradation via saccharopine pathway in Caenorhabditis brenneri

Class: Amino-acid degradation. Proteins placed by automatic annotation (unreviewed entries).

Other members. Genes: CAEBREN_07690 (G0MXZ9), CAEBREN_04192 (G0NYC7), CAEBREN_29546 (G0PLZ3)
